Organism: Candidatus Pantoea floridensis. Proteins placed by automatic annotation (unreviewed entries).

Sub-pathway: 2-oxobutanoate from L-threonine
Step 1 of 1: threonine ammonia-lyase (EC 4.3.1.19). Genes: ilvA (SAMN06273570_2023, A0A286BU30)
  L-threonine = 2-oxobutanoate + NH4(+) [RHEA:22108]

Sub-pathway: L-isoleucine from 2-oxobutanoate
Step 1 of 4: acetolactate synthase (EC 2.2.1.6). Genes: SAMN06273570_1117 (A0A286BRL8), SAMN06273570_1118 (A0A286BRM0), SAMN06273570_2019 (A0A286BU34)
  2 pyruvate + H(+) = (2S)-2-acetolactate + CO2 [RHEA:25249]
Step 2 of 4: ketol-acid reductoisomerase (NADP(+)) (EC 1.1.1.86); ketol-acid reductoisomerase [NAD(P)(+)] (EC 1.1.1.383). Genes: ilvC (SAMN06273570_2025, A0A286BU27)
  (2R)-2,3-dihydroxy-3-methylbutanoate + NADP(+) = (2S)-2-acetolactate + NADPH + H(+) [RHEA:22068]
  (2R,3R)-2,3-dihydroxy-3-methylpentanoate + NADP(+) = (S)-2-ethyl-2-hydroxy-3-oxobutanoate + NADPH + H(+) [RHEA:13493]
Step 3 of 4: dihydroxy-acid dehydratase (EC 4.2.1.9). Genes: ilvD (SAMN06273570_2022, A0A286BU24)
  (2R)-2,3-dihydroxy-3-methylbutanoate = 3-methyl-2-oxobutanoate + H2O [RHEA:24809]
  (2R,3R)-2,3-dihydroxy-3-methylpentanoate = (S)-3-methyl-2-oxopentanoate + H2O [RHEA:27694]
Step 4 of 4: branched-chain-amino-acid transaminase (EC 2.6.1.42). Genes: ilvE (SAMN06273570_2021, A0A286BU18)
  L-isoleucine + 2-oxoglutarate = (S)-3-methyl-2-oxopentanoate + L-glutamate [RHEA:24801]
  L-leucine + 2-oxoglutarate = 4-methyl-2-oxopentanoate + L-glutamate [RHEA:18321]
  L-valine + 2-oxoglutarate = 3-methyl-2-oxobutanoate + L-glutamate [RHEA:24813]

Pathway: L-isoleucine biosynthesis (amino-acid biosynthesis) in Candidatus Pantoea floridensis.
